MapMan bin: Protein modification > phosphorylation > TKL protein kinase superfamily > LRR-X protein kinase families > protein kinase (LRR-Xb)
Species: Schrenkiella parvula
Database: MapMan bin assignment (PLAZA 5.0)
Identifier: 18.4.1.10.2
Parent bin: Protein modification > phosphorylation > TKL protein kinase superfamily > LRR-X protein kinase families

Genes assigned to this bin (11):
- Sp2g13390
- Sp6g07570
- Sp1g41230
- Sp6g15950
- Sp2g13600
- Sp5g27370
- Sp3g11570
- Sp6g35610
- Sp4g23230
- Sp5g29520
- Sp7g36460
